# Bacterial secretion system - Acinetobacter colistiniresistens
KEGG pathway acoi03070
Organism: Acinetobacter colistiniresistens (Prokaryotes > Bacteria > other Gammaproteobacteria > Acinetobacter)
Derived from the reference map by orthology, which does not show that the pathway is active here.
Class: Environmental Information Processing > Membrane transport

[Genes]
* NQU59_16220: TolC family protein [K12340]
* gspD (NQU59_01955): type II secretion system secretin GspD [K02453]
* NQU59_01960: general secretion pathway protein [K02452]
* gspF (NQU59_01465): type II secretion system inner membrane protein GspF [K02455]
* gspG (NQU59_01460): type II secretion system major pseudopilin GspG [K02456]
* NQU59_13810: prepilin-type N-terminal cleavage/methylation domain-containing protein [K02456]
* gspI (NQU59_13805): type II secretion system minor pseudopilin GspI [K02458]
* gspJ (NQU59_13800): type II secretion system minor pseudopilin GspJ [K02459]
* gspK (NQU59_13795): type II secretion system minor pseudopilin GspK [K02460]
* gspL (NQU59_10860): type II secretion system protein GspL [K02461]
* gspE (NQU59_00060): type II secretion system ATPase GspE [K02454; EC 7.4.2.8]
* NQU59_14115: GspE/PulE family protein [K02454; EC 7.4.2.8]
* secD (NQU59_06355): protein translocase subunit SecD [K03072]
* secF (NQU59_06350): protein translocase subunit SecF [K03074]
* secE (NQU59_01905): preprotein translocase subunit SecE [K03073]
* secG (NQU59_01675): preprotein translocase subunit SecG [K03075]
* secY (NQU59_05670): preprotein translocase subunit SecY [K03076]
* yajC (NQU59_06360): preprotein translocase subunit YajC [K03210]
* yidC (NQU59_03415): membrane protein insertase YidC [K03217]
* secA (NQU59_06685): preprotein translocase subunit SecA [K03070; EC 7.4.2.8]
* ftsY (NQU59_13600): signal recognition particle-docking protein FtsY [K03110]
* secB (NQU59_00695): protein-export chaperone SecB [K03071]
* ffh (NQU59_17990): signal recognition particle protein [K03106; EC 3.6.5.4]
* tatA (NQU59_05905): Sec-independent protein translocase subunit TatA [K03116]
* NQU59_17095: Sec-independent protein translocase subunit TatA [K03116]
* tatB (NQU59_05900): Sec-independent protein translocase protein TatB [K03117]
* tatB (NQU59_17100): Sec-independent protein translocase protein TatB [K03117]
* tatC (NQU59_05895): twin-arginine translocase subunit TatC [K03118]
* NQU59_11055: type VI secretion system tip protein VgrG [K11904]
* NQU59_13090: type VI secretion system tip protein VgrG [K11904]
* NQU59_14630: type VI secretion system tip protein VgrG [K11904]
* NQU59_16570: type VI secretion system tube protein Hcp [K11903]
* tssM (NQU59_16545): type VI secretion system membrane subunit TssM [K11891]
* icmH (NQU59_16605): type IVB secretion system protein IcmH/DotU [K11892]
